1,4-dihydroxy-2-naphthoate biosynthesis in Paucimonas lemoignei

Class: Quinol/quinone metabolism. Proteins placed by automatic annotation (unreviewed entries).

Sub-pathway: 1,4-dihydroxy-2-naphthoate from chorismate
Step 6 of 7: 1,4-dihydroxy-2-naphthoyl-CoA synthase (EC 4.1.3.36). Genes: menB (EDC30_1192, A0A4R3HQT2)
  2-succinylbenzoyl-CoA + H(+) = 1,4-dihydroxy-2-naphthoyl-CoA + H2O [RHEA:26562]
